Chromatin organisation > post-translational histone modification > histone arginine methylation > histone methylase (PRMT1)
Cenchrus purpureus, MapMan bin assignment (PLAZA 5.0)

Identifier: 12.3.4.1
Parent bin: Chromatin organisation > post-translational histone modification > histone arginine methylation

Genes assigned to this bin (2):
- GWHGAORA008383
- GWHGAORA063836
